Organism: Fundicoccus ignavus. Proteins placed by automatic annotation (unreviewed entries).

Sub-pathway: NH(3) and pyruvate from L-alanine
Step 1 of 1: alanine dehydrogenase (EC 1.4.1.1). Genes: ald (GIY09_03560, A0A6I2GB38)
  L-alanine + NAD(+) + H2O = pyruvate + NH4(+) + NADH + H(+) [RHEA:18405]

Pathway: L-alanine degradation via dehydrogenase pathway (amino-acid degradation) in Fundicoccus ignavus.
